# Sevir.5G111800 targets (part 2 of 2)

Organism: Setaria viridis
Source: PlantRegMap
Method: promoter motif matches that lie in conserved elements or pass the FunTFBS conservation filter

Targets with a motif in a conserved element, continued:
Sevir.4G044900, Sevir.4G050400, Sevir.4G052500, Sevir.4G052700, Sevir.4G053700, Sevir.4G055400, Sevir.4G055800, Sevir.4G056000, Sevir.4G056100, Sevir.4G057200, Sevir.4G065300, Sevir.4G068300, Sevir.4G068600, Sevir.4G079800, Sevir.4G081600, Sevir.4G083000, Sevir.4G091700, Sevir.4G105600, Sevir.4G108700, Sevir.4G109000, Sevir.4G110600, Sevir.4G112300, Sevir.4G114400, Sevir.4G117900, Sevir.4G118000,
Sevir.4G122900, Sevir.4G124300, Sevir.4G129500, Sevir.4G130000, Sevir.4G135800, Sevir.4G139200, Sevir.4G150200, Sevir.4G154400, Sevir.4G155400, Sevir.4G155700, Sevir.4G156600, Sevir.4G156700, Sevir.4G169200, Sevir.4G171400, Sevir.4G172100, Sevir.4G186400, Sevir.4G200700, Sevir.4G201500, Sevir.4G207100, Sevir.4G210700, Sevir.4G213400, Sevir.4G216300, Sevir.4G216600, Sevir.4G219800, Sevir.4G224900,
Sevir.4G226500, Sevir.4G229000, Sevir.4G232700, Sevir.4G234700, Sevir.4G236800, Sevir.4G237600, Sevir.4G237800, Sevir.4G242400, Sevir.4G245800, Sevir.4G249500, Sevir.4G251500, Sevir.4G253300, Sevir.4G261400, Sevir.4G265000, Sevir.4G265800, Sevir.4G267900, Sevir.4G270500, Sevir.4G273100, Sevir.4G273200, Sevir.4G273900, Sevir.4G279600, Sevir.4G280100, Sevir.4G281600, Sevir.4G286500, Sevir.4G287000,
Sevir.4G289100, Sevir.4G290600, Sevir.4G292200, Sevir.4G295500, Sevir.4G304200, Sevir.5G009300, Sevir.5G010500, Sevir.5G011900, Sevir.5G016200, Sevir.5G019000, Sevir.5G019200, Sevir.5G024400, Sevir.5G026600, Sevir.5G027900, Sevir.5G032300, Sevir.5G032600, Sevir.5G034900, Sevir.5G035000, Sevir.5G035100, Sevir.5G040500, Sevir.5G042400, Sevir.5G044300, Sevir.5G044700, Sevir.5G045700, Sevir.5G049700,
Sevir.5G053700, Sevir.5G054500, Sevir.5G057300, Sevir.5G058500, Sevir.5G061400, Sevir.5G062600, Sevir.5G063100, Sevir.5G064000, Sevir.5G064600, Sevir.5G064700, Sevir.5G070100, Sevir.5G071300, Sevir.5G074700, Sevir.5G079700, Sevir.5G084300, Sevir.5G085500, Sevir.5G085800, Sevir.5G087600, Sevir.5G088000, Sevir.5G088100, Sevir.5G088800, Sevir.5G089200, Sevir.5G094500, Sevir.5G094700, Sevir.5G094800,
Sevir.5G095200, Sevir.5G095300, Sevir.5G098100, Sevir.5G099500, Sevir.5G101800, Sevir.5G102600, Sevir.5G103000, Sevir.5G104100, Sevir.5G109300, Sevir.5G111000, Sevir.5G114300, Sevir.5G116800, Sevir.5G118000, Sevir.5G119000, Sevir.5G120100, Sevir.5G121400, Sevir.5G121500, Sevir.5G122800, Sevir.5G125100, Sevir.5G125200, Sevir.5G126500, Sevir.5G127800, Sevir.5G130000, Sevir.5G130200, Sevir.5G133800,
Sevir.5G135000, Sevir.5G135600, Sevir.5G136100, Sevir.5G137000, Sevir.5G139800, Sevir.5G142400, Sevir.5G143000, Sevir.5G143500, Sevir.5G144300, Sevir.5G146700, Sevir.5G149400, Sevir.5G153300, Sevir.5G154000, Sevir.5G155200, Sevir.5G155300, Sevir.5G158500, Sevir.5G162100, Sevir.5G162400, Sevir.5G163800, Sevir.5G164800, Sevir.5G165500, Sevir.5G176300, Sevir.5G176900, Sevir.5G178300, Sevir.5G184000,
Sevir.5G186300, Sevir.5G189000, Sevir.5G194300, Sevir.5G195500, Sevir.5G197600, Sevir.5G201000, Sevir.5G202400, Sevir.5G207000, Sevir.5G207500, Sevir.5G212300, Sevir.5G212500, Sevir.5G213400, Sevir.5G214800, Sevir.5G216100, Sevir.5G219400, Sevir.5G221000, Sevir.5G221100, Sevir.5G226900, Sevir.5G228500, Sevir.5G229900, Sevir.5G236100, Sevir.5G236600, Sevir.5G239600, Sevir.5G249400, Sevir.5G252200,
Sevir.5G252600, Sevir.5G254200, Sevir.5G256000, Sevir.5G260000, Sevir.5G261400, Sevir.5G266200, Sevir.5G270900, Sevir.5G272400, Sevir.5G275000, Sevir.5G276300, Sevir.5G278100, Sevir.5G279100, Sevir.5G279800, Sevir.5G282700, Sevir.5G283600, Sevir.5G285500, Sevir.5G285700, Sevir.5G286600, Sevir.5G287600, Sevir.5G293300, Sevir.5G295300, Sevir.5G300400, Sevir.5G302200, Sevir.5G304800, Sevir.5G305300,
Sevir.5G307600, Sevir.5G307800, Sevir.5G308500, Sevir.5G309000, Sevir.5G309300, Sevir.5G309700, Sevir.5G311900, Sevir.5G312700, Sevir.5G314000, Sevir.5G316500, Sevir.5G317300, Sevir.5G319500, Sevir.5G319600, Sevir.5G321300, Sevir.5G323500, Sevir.5G323900, Sevir.5G324000, Sevir.5G326600, Sevir.5G329100, Sevir.5G331500, Sevir.5G331900, Sevir.5G332400, Sevir.5G333000, Sevir.5G334100, Sevir.5G334900,
Sevir.5G336100, Sevir.5G338600, Sevir.5G338800, Sevir.5G339500, Sevir.5G340300, Sevir.5G340400, Sevir.5G341200, Sevir.5G341400, Sevir.5G341600, Sevir.5G342400, Sevir.5G342800, Sevir.5G343900, Sevir.5G344000, Sevir.5G346300, Sevir.5G353900, Sevir.5G354100, Sevir.5G355000, Sevir.5G355400, Sevir.5G355500, Sevir.5G358000, Sevir.5G358500, Sevir.5G359800, Sevir.5G360800, Sevir.5G361300, Sevir.5G361800,
Sevir.5G363800, Sevir.5G370500, Sevir.5G370700, Sevir.5G371000, Sevir.5G372100, Sevir.5G372900, Sevir.5G373200, Sevir.5G373300, Sevir.5G375400, Sevir.5G376600, Sevir.5G376700, Sevir.5G376800, Sevir.5G378400, Sevir.5G379100, Sevir.5G379600, Sevir.5G380000, Sevir.5G380500, Sevir.5G380700, Sevir.5G381200, Sevir.5G382700, Sevir.5G386400, Sevir.5G386900, Sevir.5G393200, Sevir.5G395800, Sevir.5G400500,
Sevir.5G401100, Sevir.5G401600, Sevir.5G406000, Sevir.5G407100, Sevir.5G408400, Sevir.5G408700, Sevir.5G410800, Sevir.5G417400, Sevir.5G419700, Sevir.5G420500, Sevir.5G422400, Sevir.5G426300, Sevir.5G427900, Sevir.5G429200, Sevir.5G429500, Sevir.5G429800, Sevir.5G430800, Sevir.5G431200, Sevir.5G431600, Sevir.5G433000, Sevir.5G434900, Sevir.5G435000, Sevir.5G435400, Sevir.5G445900, Sevir.5G446800,
Sevir.5G450300, Sevir.5G460000, Sevir.5G460100, Sevir.5G461400, Sevir.5G464800, Sevir.5G465700, Sevir.5G471500, Sevir.5G472900, Sevir.5G473500, Sevir.6G001500, Sevir.6G001600, Sevir.6G002000, Sevir.6G002200, Sevir.6G002300, Sevir.6G002400, Sevir.6G015900, Sevir.6G017900, Sevir.6G023300, Sevir.6G023400, Sevir.6G024300, Sevir.6G026100, Sevir.6G026300, Sevir.6G028900, Sevir.6G033400, Sevir.6G039300,
Sevir.6G039800, Sevir.6G040600, Sevir.6G044800, Sevir.6G047300, Sevir.6G055600, Sevir.6G056000, Sevir.6G057400, Sevir.6G057500, Sevir.6G060400, Sevir.6G060500, Sevir.6G060600, Sevir.6G060700, Sevir.6G065500, Sevir.6G068300, Sevir.6G071800, Sevir.6G074000, Sevir.6G074800, Sevir.6G078300, Sevir.6G081400, Sevir.6G083400, Sevir.6G084200, Sevir.6G085000, Sevir.6G092700, Sevir.6G099400, Sevir.6G100400,
Sevir.6G101000, Sevir.6G102900, Sevir.6G103300, Sevir.6G103400, Sevir.6G108500, Sevir.6G111700, Sevir.6G112000, Sevir.6G113300, Sevir.6G114600, Sevir.6G117000, Sevir.6G117100, Sevir.6G133000, Sevir.6G138200, Sevir.6G139000, Sevir.6G139100, Sevir.6G143400, Sevir.6G143600, Sevir.6G143900, Sevir.6G146200, Sevir.6G152700, Sevir.6G158600, Sevir.6G160500, Sevir.6G164700, Sevir.6G166800, Sevir.6G167000,
Sevir.6G171000, Sevir.6G175300, Sevir.6G177100, Sevir.6G179700, Sevir.6G191200, Sevir.6G194000, Sevir.6G200900, Sevir.6G202800, Sevir.6G203000, Sevir.6G206100, Sevir.6G218900, Sevir.6G230200, Sevir.6G231100, Sevir.6G232100, Sevir.6G241000, Sevir.6G241700, Sevir.6G241800, Sevir.6G247200, Sevir.6G254600, Sevir.6G255100, Sevir.6G258800, Sevir.6G260100, Sevir.7G013900, Sevir.7G016400, Sevir.7G023600,
Sevir.7G024500, Sevir.7G026500, Sevir.7G030000, Sevir.7G030100, Sevir.7G033500, Sevir.7G038000, Sevir.7G038100, Sevir.7G041400, Sevir.7G045000, Sevir.7G047000, Sevir.7G073400, Sevir.7G081600, Sevir.7G085500, Sevir.7G089900, Sevir.7G093700, Sevir.7G096600, Sevir.7G100000, Sevir.7G102000, Sevir.7G107700, Sevir.7G107800, Sevir.7G109000, Sevir.7G109100, Sevir.7G109700, Sevir.7G112100, Sevir.7G112200,
Sevir.7G112300, Sevir.7G112700, Sevir.7G113900, Sevir.7G115500, Sevir.7G115800, Sevir.7G118700, Sevir.7G123800, Sevir.7G131200, Sevir.7G140400, Sevir.7G140500, Sevir.7G140600, Sevir.7G142900, Sevir.7G144100, Sevir.7G145600, Sevir.7G151900, Sevir.7G152000, Sevir.7G152500, Sevir.7G157000, Sevir.7G157900, Sevir.7G160100, Sevir.7G165300, Sevir.7G165900, Sevir.7G169600, Sevir.7G179900, Sevir.7G180700,
Sevir.7G185900, Sevir.7G186800, Sevir.7G187300, Sevir.7G193800, Sevir.7G195200, Sevir.7G196200, Sevir.7G198400, Sevir.7G198500, Sevir.7G200600, Sevir.7G201000, Sevir.7G211400, Sevir.7G213200, Sevir.7G213800, Sevir.7G215600, Sevir.7G218100, Sevir.7G220800, Sevir.7G225100, Sevir.7G225200, Sevir.7G226200, Sevir.7G226300, Sevir.7G229200, Sevir.7G229700, Sevir.7G230200, Sevir.7G230700, Sevir.7G231800,
Sevir.7G232400, Sevir.7G232900, Sevir.7G233000, Sevir.7G233900, Sevir.7G234000, Sevir.7G237500, Sevir.7G238100, Sevir.7G238300, Sevir.7G241000, Sevir.7G241400, Sevir.7G244100, Sevir.7G244400, Sevir.7G244800, Sevir.7G245500, Sevir.7G245600, Sevir.7G245800, Sevir.7G246100, Sevir.7G256000, Sevir.7G256300, Sevir.7G256400, Sevir.7G265500, Sevir.7G265600, Sevir.7G270200, Sevir.7G273800, Sevir.7G275900,
Sevir.7G279700, Sevir.7G280100, Sevir.7G286000, Sevir.7G289400, Sevir.7G292800, Sevir.7G293700, Sevir.7G293800, Sevir.7G294200, Sevir.7G298600, Sevir.7G305400, Sevir.7G307600, Sevir.7G308800, Sevir.7G316400, Sevir.7G316800, Sevir.7G318700, Sevir.7G320600, Sevir.7G323200, Sevir.7G323300, Sevir.7G324800, Sevir.7G325500, Sevir.7G330000, Sevir.7G331200, Sevir.7G332300, Sevir.7G332700, Sevir.7G333000,
Sevir.7G336200, Sevir.7G336300, Sevir.7G338400, Sevir.7G338900, Sevir.8G000700, Sevir.8G001700, Sevir.8G003600, Sevir.8G003900, Sevir.8G004200, Sevir.8G004900, Sevir.8G005000, Sevir.8G005700, Sevir.8G007100, Sevir.8G008400, Sevir.8G009500, Sevir.8G009600, Sevir.8G011000, Sevir.8G012200, Sevir.8G015800, Sevir.8G017600, Sevir.8G019000, Sevir.8G019600, Sevir.8G020700, Sevir.8G024200, Sevir.8G024400,
Sevir.8G025300, Sevir.8G025700, Sevir.8G029100, Sevir.8G034000, Sevir.8G045300, Sevir.8G047900, Sevir.8G051300, Sevir.8G054600, Sevir.8G055100, Sevir.8G055200, Sevir.8G057100, Sevir.8G057900, Sevir.8G062400, Sevir.8G067100, Sevir.8G068100, Sevir.8G077800, Sevir.8G078900, Sevir.8G082000, Sevir.8G082900, Sevir.8G083100, Sevir.8G093800, Sevir.8G094700, Sevir.8G095400, Sevir.8G097600, Sevir.8G103000,
Sevir.8G104500, Sevir.8G106800, Sevir.8G107200, Sevir.8G107800, Sevir.8G110100, Sevir.8G110200, Sevir.8G111000, Sevir.8G118900, Sevir.8G127400, Sevir.8G131400, Sevir.8G132700, Sevir.8G142000, Sevir.8G147300, Sevir.8G150000, Sevir.8G151700, Sevir.8G154700, Sevir.8G156900, Sevir.8G158700, Sevir.8G162900, Sevir.8G169100, Sevir.8G171300, Sevir.8G173600, Sevir.8G178000, Sevir.8G188100, Sevir.8G192300,
Sevir.8G195400, Sevir.8G198000, Sevir.8G215700, Sevir.8G227200, Sevir.8G246900, Sevir.8G248000, Sevir.8G255100, Sevir.8G258500, Sevir.8G260300, Sevir.8G261000, Sevir.8G261200, Sevir.9G000300, Sevir.9G000500, Sevir.9G001600, Sevir.9G001700, Sevir.9G002900, Sevir.9G004500, Sevir.9G005700, Sevir.9G006300, Sevir.9G006400, Sevir.9G006800, Sevir.9G006900, Sevir.9G009100, Sevir.9G009200, Sevir.9G009300,
Sevir.9G009900, Sevir.9G010400, Sevir.9G012700, Sevir.9G014400, Sevir.9G015200, Sevir.9G018700, Sevir.9G019000, Sevir.9G019100, Sevir.9G020400, Sevir.9G025800, Sevir.9G027500, Sevir.9G030900, Sevir.9G033700, Sevir.9G035500, Sevir.9G036600, Sevir.9G038300, Sevir.9G039000, Sevir.9G040100, Sevir.9G040200, Sevir.9G040600, Sevir.9G040700, Sevir.9G044200, Sevir.9G044700, Sevir.9G045900, Sevir.9G046800,
Sevir.9G053300, Sevir.9G054000, Sevir.9G055500, Sevir.9G057000, Sevir.9G058600, Sevir.9G059000, Sevir.9G060900, Sevir.9G061700, Sevir.9G062400, Sevir.9G062900, Sevir.9G063600, Sevir.9G066100, Sevir.9G067300, Sevir.9G067400, Sevir.9G068100, Sevir.9G071000, Sevir.9G071500, Sevir.9G074700, Sevir.9G074900, Sevir.9G075300, Sevir.9G076800, Sevir.9G077500, Sevir.9G086100, Sevir.9G088800, Sevir.9G090300,
Sevir.9G090400, Sevir.9G090500, Sevir.9G091800, Sevir.9G092200, Sevir.9G093400, Sevir.9G094300, Sevir.9G095400, Sevir.9G095500, Sevir.9G096000, Sevir.9G097800, Sevir.9G098000, Sevir.9G098400, Sevir.9G098500, Sevir.9G098700, Sevir.9G098900, Sevir.9G099200, Sevir.9G100700, Sevir.9G101000, Sevir.9G103200, Sevir.9G104100, Sevir.9G108600, Sevir.9G109100, Sevir.9G110400, Sevir.9G116100, Sevir.9G117900,
Sevir.9G120700, Sevir.9G120800, Sevir.9G123900, Sevir.9G125200, Sevir.9G127200, Sevir.9G129700, Sevir.9G132000, Sevir.9G134500, Sevir.9G135600, Sevir.9G137600, Sevir.9G142200, Sevir.9G145900, Sevir.9G148600, Sevir.9G151600, Sevir.9G153100, Sevir.9G153500, Sevir.9G154200, Sevir.9G160600, Sevir.9G160800, Sevir.9G162700, Sevir.9G166800, Sevir.9G168100, Sevir.9G170600, Sevir.9G179800, Sevir.9G180400,
Sevir.9G182500, Sevir.9G188100, Sevir.9G193200, Sevir.9G193700, Sevir.9G194700, Sevir.9G194900, Sevir.9G195400, Sevir.9G198300, Sevir.9G202400, Sevir.9G204800, Sevir.9G205900, Sevir.9G207600, Sevir.9G209400, Sevir.9G212700, Sevir.9G213900, Sevir.9G214000, Sevir.9G214200, Sevir.9G215900, Sevir.9G221600, Sevir.9G224000, Sevir.9G226900, Sevir.9G228400, Sevir.9G229100, Sevir.9G231000, Sevir.9G231200,
Sevir.9G231400, Sevir.9G239000, Sevir.9G239500, Sevir.9G240300, Sevir.9G244100, Sevir.9G244800, Sevir.9G246300, Sevir.9G252000, Sevir.9G252100, Sevir.9G254100, Sevir.9G254500, Sevir.9G254700, Sevir.9G256400, Sevir.9G259500, Sevir.9G262000, Sevir.9G267400, Sevir.9G268100, Sevir.9G283700, Sevir.9G289600, Sevir.9G291200, Sevir.9G300600, Sevir.9G301800, Sevir.9G302900, Sevir.9G308000, Sevir.9G309400,
Sevir.9G310700, Sevir.9G311300, Sevir.9G311800, Sevir.9G314700, Sevir.9G317600, Sevir.9G320100, Sevir.9G320200, Sevir.9G320300, Sevir.9G321100, Sevir.9G322200, Sevir.9G324100, Sevir.9G328000, Sevir.9G332000, Sevir.9G334900, Sevir.9G335000, Sevir.9G335100, Sevir.9G339700, Sevir.9G341300, Sevir.9G344300, Sevir.9G345200, Sevir.9G347500, Sevir.9G349600, Sevir.9G349700, Sevir.9G356400, Sevir.9G356500,
Sevir.9G359000, Sevir.9G361800, Sevir.9G367300, Sevir.9G377300, Sevir.9G388600, Sevir.9G388700, Sevir.9G389500, Sevir.9G392300, Sevir.9G394300, Sevir.9G396200, Sevir.9G396900, Sevir.9G398000, Sevir.9G399500, Sevir.9G400400, Sevir.9G400700, Sevir.9G402900, Sevir.9G404300, Sevir.9G406500, Sevir.9G406800, Sevir.9G407800, Sevir.9G409900, Sevir.9G410900, Sevir.9G412500, Sevir.9G413000, Sevir.9G415400,
Sevir.9G415500, Sevir.9G416600, Sevir.9G418600, Sevir.9G418700, Sevir.9G418800, Sevir.9G419000, Sevir.9G423900, Sevir.9G424400, Sevir.9G426700, Sevir.9G427700, Sevir.9G428100, Sevir.9G428900, Sevir.9G429700, Sevir.9G430900, Sevir.9G431900, Sevir.9G432600, Sevir.9G432800, Sevir.9G435700, Sevir.9G437500, Sevir.9G437900, Sevir.9G438300, Sevir.9G438400, Sevir.9G442100, Sevir.9G444500, Sevir.9G445600,
Sevir.9G446600, Sevir.9G447700, Sevir.9G449100, Sevir.9G454000, Sevir.9G454200, Sevir.9G456800, Sevir.9G458200, Sevir.9G459300, Sevir.9G460300, Sevir.9G464700, Sevir.9G464800, Sevir.9G464900, Sevir.9G466200, Sevir.9G467700, Sevir.9G469400, Sevir.9G469700, Sevir.9G470500, Sevir.9G470600, Sevir.9G471400, Sevir.9G477600, Sevir.9G477700, Sevir.9G485100, Sevir.9G487400, Sevir.9G489100, Sevir.9G493300,
Sevir.9G493600, Sevir.9G494000, Sevir.9G494200, Sevir.9G496000, Sevir.9G496900, Sevir.9G497100, Sevir.9G497900, Sevir.9G502200, Sevir.9G505700, Sevir.9G505900, Sevir.9G506000, Sevir.9G506100, Sevir.9G506200, Sevir.9G506800, Sevir.9G507400, Sevir.9G508900, Sevir.9G511300, Sevir.9G513900, Sevir.9G517100, Sevir.9G518000, Sevir.9G519800, Sevir.9G521800, Sevir.9G523300, Sevir.9G526100, Sevir.9G531000,
Sevir.9G532500, Sevir.9G532900, Sevir.9G533700, Sevir.9G534200, Sevir.9G534300, Sevir.9G534400, Sevir.9G534500, Sevir.9G534600, Sevir.9G535200, Sevir.9G537000, Sevir.9G538100, Sevir.9G539500, Sevir.9G543000, Sevir.9G544100, Sevir.9G546300, Sevir.9G547600, Sevir.9G549200, Sevir.9G549300, Sevir.9G550900, Sevir.9G553900, Sevir.9G558600, Sevir.9G559100, Sevir.9G562200, Sevir.9G563500, Sevir.9G564800,
Sevir.9G564900, Sevir.9G565800, Sevir.9G566600, Sevir.9G566800, Sevir.9G567000, Sevir.9G571000, Sevir.9G572200, Sevir.9G574400, Sevir.9G575700, Sevir.9G576200, Sevir.9G576400, Sevir.9G577400, Sevir.9G579400, Sevir.9G579500, Sevir.9G582700, Sevir.9G583000, Sevir.J001400
